Organism: Camptotheca acuminata
Source: CacuminataCyc enzyme list, placed on PMN pathways by enzyme name (computationally predicted pathway/genome database)

Reactions in order:
1. gibberellin A12 + 2-oxoglutarate + dioxygen => gibberellin A15 (open lactone form) + succinate + CO2 (EC 1.14.11)
   enzyme: (gibberellin-12), 2-oxoglutarate:oxygen oxidoreductase, encoded by CACGENE09737, CACGENE14370, CACGENE14754, CACGENE15762, CACGENE00171, CACGENE22413, CACGENE04783, CACGENE06638
2. gibberellin A15 (open lactone form) + dioxygen + 2-oxoglutarate => gibberellin A24 + H2O + CO2 + succinate (EC 1.14.11)
   enzyme: (gibberellin-15), 2-oxoglutarate:oxygen oxidoreductase, encoded by CACGENE09737, CACGENE14370, CACGENE14754, CACGENE15762, CACGENE00171, CACGENE22413, CACGENE04783, CACGENE06638
3. gibberellin A24 + dioxygen + 2-oxoglutarate => H+ + gibberellin A9 + 2 CO2 + succinate (EC 1.14.11)
   enzyme: (gibberellin-24), 2-oxoglutarate:oxygen oxidoreductase, encoded by CACGENE09737, CACGENE14370, CACGENE14754, CACGENE15762, CACGENE00171, CACGENE19752, CACGENE22413, CACGENE04783, CACGENE05780, CACGENE06324, CACGENE06638
4. gibberellin A9 + 2-oxoglutarate + dioxygen => gibberellin A4 + succinate + CO2 (EC 1.14.11)
   no enzyme is linked to this step in the database
5. gibberellin A24 + 2-oxoglutarate + dioxygen => H+ + gibberellin A25 + CO2 + succinate (EC 1.14.11)
   no enzyme is linked to this step in the database
   follows step 2
6. gibberellin A25 + 2-oxoglutarate + dioxygen => gibberellin A13 + succinate + CO2 (EC 1.14.11)
   no enzyme is linked to this step in the database
7. gibberellin A24 + 2-oxoglutarate + dioxygen => gibberellin A36 + succinate + CO2 (EC 1.14.11)
   no enzyme is linked to this step in the database
   follows step 2

Genes (11): CACGENE09737, CACGENE14370, CACGENE14754, CACGENE15762, CACGENE00171, CACGENE22413, CACGENE04783, CACGENE06638, CACGENE19752, CACGENE05780, CACGENE06324

This is the pathway gibberellin biosynthesis I (non C-3, non C-13 hydroxylation)

Identifier: PWY-5070
Synonyms: gibberellin biosynthesis I (late C-3 hydroxylation); gibberellin biosynthesis I (late C-13 hydroxylation)
Pathway class: Gibberellin biosynthesis
Linked pathways: gibberellin A12 -> GA12 biosynthesis
Evidence in the reference record: experimental
References: PMID 5638147, 11986764, 15075394

Summary (from the reference record of this pathway):
General Information: At the time of this review, 136 fully characterized gibberellins (starting with GA1 [PMID 5638147]) have been identified in more than a hundred vascular plant species, seven bacteria and seven fungi [PMID 11986764]. Of these gibberellins only a few have biological activity. Many of the GAs identified early in the history of the discovery of these hormones are the ones which possess the highest biological activity. These include GA1, GA3, GA4, GA5, GA6 and GA7. GA1 is the most active GA for stem elongation in Zea mays and Pisum sativum, while GA4 is the most active GA in Cucurbitaceae and in Arabidopsis thaliana. GA3 (gibberellic acid), on the other hand, has been identified in more than 40 plants and is the major GA in the fungus Gibberella fujikuroi. GA3 is used commercially to promote seed germination, stem elongation and fruit growth. In Lolium, GA5 and GA6 have been shown to enhance flowering, whilst GA1 and GA4 enhanced stem elongation [PMID 12475622]. Gibberellins are diterpenes which, in higher plants, are synthesized in the plastids from glyceraldehyde-3-phosphate and pyruvate via the isopentenyl diphosphate (IPP). They all have either 19 or 20 carbon units grouped into either four or five ring systems (see C20 skeleton and C19 skeleton, respectively). The fifth ring is a lactone ring. GAs containing a tetracyclic ent-gibberellane structure (C20 skeleton) are called C20-GAs, whereas GAs containing a pentacyclic 20-nor-ent-gibberellane structure (C19 skeleton) are called C19-GAs. C20-GAs do not usually have biological activity but can be metabolized to active C19-GAs (note that not all C19-GAs are bioactive). Gibberellins are believed to be synthesized in young tissues of the shoot and also the developing seed. It is uncertain whether young root tissues also produce gibberellins. There is also some evidence that leaves may be the source of some biosynthesis. Active gibberellins show many physiological effects, each depending on the type of gibberellin present as well as the species of plant. Some of the physiological processes stimulated by gibberellins are: i) stimulation of stem elongation by stimulating cell division and elongation, ii) stimulation of bolting/flowering in response to long days, iii) interruption of seed dormancy in plants requiring stratification or light to induce germination, iv) stimulation of enzyme production (α-amylases) in germinating cereal grains for mobilization of seed reserves, v) induction of maleness in dioecious flowers (sex expression), vi) parthenocarpic (seedless) fruit development, and vii) delay of senescence in leaves and citrus fruits. Certain commercial chemicals which are used to stunt growth do so in part because they block the synthesis of gibberellins. Some of these chemicals are phosphon D, amo-1618, cycocel, ancymidol and paclobutrazol (more inhibitors of GA biosynthesis can be found in ). During active growth, the plant will maintain giberellin homeostasis by metabolizing most gibberellins by rapid hydroxylation to inactive conjugates. Active gibberellin A3 is degraded much slower which helps to explain the symptoms observed in the disease bakanae caused by the rice pathogen Gibberella fujikuroi. This pathogen produces large amounts of GA3 which it secretes. Inactive conjugates might be stored or translocated via the phloem and xylem before their release (activation) at the proper time and in the proper tissue. This Pathways: GA12, the first true gibberellin is synthesized in plastids (see GA12 biosynthesis). It is then further oxidized in the cytosol to a wide range of gibberellins. Depending on the sequence of hydroxylation at the 3β- and 13-positions, parallel pathways branch from GA12 to the C19-GAs, the number and prevalence of these branch pathways varying from species to species. The presence of the non 3, 13-hydroxylation branch pathway (also known as late 3, 13-hydroxylation), a pathway originating from GA12 and leading to the hydroxylated C19 GA4 has been demonstrated in many species including rice, wheat and Arabidopsis thaliana [PMID 15075394, 16160850, 2236013]. Enzymes: The reactions of this pathway are catalyzed by 2-oxoglutarate-dependent dioxygenases. The first enzyme, gibberellin 20-oxidase, catalyzes the removal of C-20, thereby forming the C19-skeleton in GA4. This enzyme performs the sequential oxidation of C-20 to the alcohol and aldehyde, followed by the removal of the C atom through formation of the 4, 10-lactone ring. The alcohol intermediate (GA15) must be in its open lactone form (free alcohol) to be catalyzed by the enzyme. It is however extracted from plants in its closed δ-lactone form (gibberellin A15 (closed lactone form)) which is no longer oxidized by GA20-oxidases. Although it is not certain whether this form occurs naturally in planta or is an artifact of the extraction procedure, it is interesting to note that spinach cell-free extracts contain an enzyme able to catalyze the conversion of the δ-lactone form to its free alcohol form. Additional oxidation reactions leading to the formation of growth-active GAs such as GA4 are performed by gibberellin 3-oxidases which, depending on the species, are varyingly regiospecific.
